# Nucleotide metabolism > deoxynucleotides > biosynthesis > ribonucleoside-diphosphate reductase heterodimer

Organism: Ceratophyllum demersum
Source: MapMan bin assignment (PLAZA 5.0)

Nucleotide metabolism > deoxynucleotides > biosynthesis > ribonucleoside-diphosphate reductase heterodimer > large subunit (2):
- CDE04G1837
- CDE12G0017

Nucleotide metabolism > deoxynucleotides > biosynthesis > ribonucleoside-diphosphate reductase heterodimer > small subunit (4):
- CDE02G2210
- CDE02G3489
- CDE02G4046
- CDE05G3089

Identifier: 6.3.1.1
Parent bin: Nucleotide metabolism > deoxynucleotides > biosynthesis
Child terms with annotated genes: Nucleotide metabolism > deoxynucleotides > biosynthesis > ribonucleoside-diphosphate reductase heterodimer > large subunit (2); Nucleotide metabolism > deoxynucleotides > biosynthesis > ribonucleoside-diphosphate reductase heterodimer > small subunit (4)
